Alternate Carbon Metabolism in Comamonas serinivorans DSM 26136
Subsystem of EMBL GEMs Comamonas serinivorans DSM 26136, a genome-scale metabolic model of Comamonas serinivorans DSM 26136. It holds 67 reactions and 59 genes.
The model file names no subsystems; reactions are grouped by the subsystem or pathway that their identifiers have in BiGG, VMH, KEGG or MetaCyc, so a group may be only a fragment of its pathway.

- H+ + Nicotinamide adenine dinucleotide - reduced + 2-Dehydro-D-gluconate → D-Gluconate + Nicotinamide adenine dinucleotide in the cytosol. 2-dehydro-D-gluconate reductase (NADH), encoded by WP_087280376.1.
- 5-Dehydro-D-gluconate + H+ + Nicotinamide adenine dinucleotide phosphate - reduced ⇌ D-Gluconate + Nicotinamide adenine dinucleotide phosphate in the cytosol. 5-dehydro-D-gluconate reductase (EC 1.1.1.69), encoded by WP_087278183.1.
- H+ + Nicotinamide adenine dinucleotide phosphate - reduced + 2-Dehydro-D-gluconate → D-Gluconate + Nicotinamide adenine dinucleotide phosphate in the cytosol. 2-dehydro-D-gluconate reductase (NADPH) (EC 1.1.1.215), encoded by WP_087280376.1.
- H2O + 2-Hydroxyhepta-2-4-dienedioate → 2,4-Dihydroxyhept-2-enedioate in the cytosol. 2hh24dd hydratase, encoded by WP_087280427.1 or WP_087283869.1.
- 2,4-Dihydroxyhept-2-enedioate → Pyruvate + Succinic semialdehyde in the cytosol. 2,4-dihydroxyhept-2-ene-1,7-dioic acid aldolase (EC 4.1.2.52), encoded by WP_087276872.1.
- Methylisocitrate ⇌ Pyruvate + Succinate in the cytosol. Methylisocitrate lyase (EC 4.1.3.30), no gene assigned.
- Propanoyl-CoA + Succinate → Propionate (n-C3:0) + Succinyl-CoA in the cytosol. Propanoyl-CoA: succinate CoA-transferase (EC 2.8.3.1), encoded by WP_087275584.1.
- ATP + Coenzyme A + Propionate (n-C3:0) → ADP + Phosphate + Propanoyl-CoA in the cytosol. Acetate-CoA ligase (ADP-forming) (EC 6.2.1.13), encoded by WP_087275779.1 or WP_087284810.1.
- H2O + Oxaloacetate + Propanoyl-CoA → 2-Methylcitrate + Coenzyme A + H+ in the cytosol. 2-methylcitrate synthase (EC 2.3.3.5), no gene assigned.
- 2-Methylcitrate → Cis-2-Methylaconitate + H2O in the cytosol. 2-methylcitrate dehydratase (EC 4.2.1.79), no gene assigned.
- Cis-2-Methylaconitate + H2O ⇌ Methylisocitrate in the cytosol. 2-methylisocitrate dehydratase (EC 4.2.1.99), encoded by WP_087281655.1 or WP_087282052.1.
- 2-Oxobutanoate + Coenzyme A + Ferredoxin (oxidized form 4:2) ⇌ CO2 + H+ + Propanoyl-CoA + Ferredoxin (reduced form 4:2) in the cytosol. Pyruvate synthase, no gene assigned.
- 3-Methyl-2-oxobutanoate + Coenzyme A + Ferredoxin (oxidized form 4:2) ⇌ CO2 + H+ + Isobutyryl-CoA + Ferredoxin (reduced form 4:2) in the cytosol. 3-methyl-2-oxobutanoate dehydrogenase (ferredoxin), no gene assigned.
- (S)-3-Methyl-2-oxopentanoate + Coenzyme A + Ferredoxin (oxidized form 4:2) ⇌ CO2 + H+ + 2-Methylbutanoyl-CoA + Ferredoxin (reduced form 4:2) in the cytosol. 3-methyl-2-oxopentanoate dehydrogenase (ferredoxin), no gene assigned.
- Succinyl-CoA → (S)-Methylmalonyl-CoA in the cytosol. Methylmalonyl-CoA mutase, encoded by WP_087279665.1.
- (R)-Methylmalonyl-CoA ⇌ (S)-Methylmalonyl-CoA in the cytosol. Methylmalonyl-CoA epimerase (EC 5.1.99.1), encoded by WP_087278877.1.
- Succinyl-CoA → (R)-Methylmalonyl-CoA in the cytosol. Methylmalonyl-CoA mutase (EC 5.4.99.2), encoded by WP_087279665.1.
- D-Ribulose 5-phosphate ⇌ D-Arabinose 5-phosphate in the cytosol. Arabinose-5-phosphate isomerase (EC 5.3.1.13), encoded by WP_087275634.1.
- N-acetylmuramate 6-phosphate + H2O → N-Acetyl-D-glucosamine 6-phosphate + D-Lactate in the cytosol. N-acetylmuramate 6-phosphate hydrolase (EC 4.2.1.126), no gene assigned.
- N-Acetyl-D-mannosamine 6-phosphate ⇌ N-Acetyl-D-glucosamine 6-phosphate in the cytosol. N-acetylmannosamine 6-phosphate epimerase (EC 5.1.3.9), no gene assigned.
- Methanol + Nicotinamide adenine dinucleotide ⇌ Formaldehyde + H+ + Nicotinamide adenine dinucleotide - reduced in the cytosol. Alcohol dehydrogenase (methanol) (EC 1.1.1.244), encoded by WP_087282229.1.
- D-Glyceraldehyde + H+ + Nicotinamide adenine dinucleotide - reduced ⇌ Glycerol + Nicotinamide adenine dinucleotide in the cytosol. Alcohol dehydrogenase (glycerol) (EC 1.1.1.72), encoded by WP_087276257.1 or WP_087280756.1 or WP_087281486.1 or WP_087282111.1.
- ATP + Glycerol → ADP + Glycerol 3-phosphate + H+ in the cytosol. Glycerol kinase (EC 2.7.1.30), encoded by WP_087284917.1.
- Glycerol 3-phosphate + Nicotinamide adenine dinucleotide phosphate ⇌ Dihydroxyacetone phosphate + H+ + Nicotinamide adenine dinucleotide phosphate - reduced in the cytosol. Glycerol-3-phosphate dehydrogenase (NADP) (EC 1.1.1.94), encoded by WP_087284782.1.
- D-Tagatose 1,6-biphosphate ⇌ Dihydroxyacetone phosphate + Glyceraldehyde 3-phosphate in the cytosol. Tagatose-bisphosphate aldolase (EC 4.1.2.40), no gene assigned.
- Nicotinamide adenine dinucleotide + Butanol ⇌ Butanal + H+ + Nicotinamide adenine dinucleotide - reduced in the cytosol. Alcohol dehydrogenase (butanol) (EC 1.1.1, 1.1.1.-), encoded by WP_087280756.1 or WP_087281486.1.
- Butanal + H2O + Nicotinamide adenine dinucleotide → Butyrate (n-C4:0) + 2 H+ + Nicotinamide adenine dinucleotide - reduced in the cytosol. Aldehyde dehydrogenase (butanal, NAD), encoded by WP_087279723.1.
- H2O + Nicotinamide adenine dinucleotide + Phenylacetaldehyde ⇌ 2 H+ + Nicotinamide adenine dinucleotide - reduced + Phenylacetic acid in the cytosol. Aldehyde dehydrogenase (phenylacetaldehyde, NAD) (EC 1.2.1.5), encoded by WP_087275759.1 or WP_087279723.1.
- ATP + Coenzyme A + Phenylacetic acid → AMP + Phenylacetyl-CoA + Diphosphate in the cytosol. Phenylacetate-CoA ligase (EC 6.2.1.30), encoded by WP_087280303.1.
- H+ + Nicotinamide adenine dinucleotide phosphate - reduced + O2 + Phenylacetyl-CoA → H2O + Nicotinamide adenine dinucleotide phosphate + Ring 1,2-epoxyphenylacetyl-CoA in the cytosol. Ring 1,2-phenylacetyl-CoA epoxidase (NADPH), no gene assigned.
- Ring 1,2-epoxyphenylacetyl-CoA ⇌ 2-oxepin-2(3H)-ylideneacetyl-CoA in the cytosol. Ring 1,2-epoxyphenylacetyl-CoA isomerase (oxepin-CoA forming), encoded by WP_087279279.1 or WP_087283701.1.
- 2-oxepin-2(3H)-ylideneacetyl-CoA + 2 H2O + Nicotinamide adenine dinucleotide phosphate → 3-oxo-5,6-dehydrosuberyl-CoA + 2 H+ + Nicotinamide adenine dinucleotide phosphate - reduced in the cytosol. Oxepin-CoA hydrolase/ 3-oxo-5,6-dehydrosuberyl-CoA semialdehyde dehydrogenase (NADP+), encoded by WP_087280827.1.
- 3-oxo-5,6-dehydrosuberyl-CoA + Coenzyme A → 2,3-dehydroadipyl-CoA + Acetyl-CoA in the cytosol. 3-oxo-5,6-dehydrosuberyl-CoA thiolase (EC 2.3.1.223), encoded by (WP_087278968.1 and WP_087279279.1) or (WP_087278968.1 and WP_087283701.1).
- 2,3-dehydroadipyl-CoA + H2O ⇌ (3S)-3-Hydroxyadipyl-CoA in the cytosol. 2,3-dehydroadipyl-CoA hydratase (EC 4.2.1.17), encoded by WP_087277355.1.
- (3S)-3-Hydroxyadipyl-CoA + Nicotinamide adenine dinucleotide ⇌ H+ + Nicotinamide adenine dinucleotide - reduced + 3-Oxoadipyl-CoA in the cytosol. 3-hydroxyadipyl-CoA dehydrogenase (NAD+) (EC 1.1.1.35), encoded by WP_087279541.1.
- Acetyl-CoA + Hexanoate (n-C6:0) → Acetate + Hexanoyl-CoA (n-C6:0CoA) in the cytosol. Acetyl-CoA:hexanoate-CoA transferase (EC 2.8.3.8), no gene assigned.
- H2O + Nicotinamide adenine dinucleotide phosphate + Propanal → 2 H+ + Nicotinamide adenine dinucleotide phosphate - reduced + Propionate (n-C3:0) in the cytosol. Aldehyde dehydrogenase (propanal, NADP), encoded by WP_087277043.1.
- Allantoate + 2 H+ + 2 H2O → CO2 + 2 Ammonium + (-)-Ureidoglycolate in the cytosol. Allantoate amidohydrolase (EC 3.5.3.9), no gene assigned.
- N-Acetyl-D-mannosamine + ATP → N-Acetyl-D-mannosamine 6-phosphate + ADP + H+ in the cytosol. N-acetyl-D-mannosamine kinase (EC 2.7.1.60), encoded by WP_087276583.1.
- D Arabinose ⇌ D-Ribulose in the cytosol. L-fucose isomerase (EC 5.3.1.3), encoded by WP_087280045.1.
- H2O + Cyclic diguanosine monophosphate → H+ + 5-Phosphoguanylyl(3->5)guanosine in the cytosol. 3,5-cyclic-nucleotide phosphodiesterase, encoded by WP_087276359.1 or WP_087276516.1 or WP_087277999.1.
- ATP + Deoxyribose → 2-Deoxy-D-ribose 5-phosphate + ADP + H+ in the cytosol. Deoxyribokinase (EC 2.7.1.15), encoded by WP_087278009.1.
- 2-Deoxy-D-ribose 5-phosphate → Acetaldehyde + Glyceraldehyde 3-phosphate in the cytosol. Deoxyribose-phosphate aldolase (EC 4.1.2.4), no gene assigned.
- Acetaldehyde + H2O + Nicotinamide adenine dinucleotide → Acetate + 2 H+ + Nicotinamide adenine dinucleotide - reduced in the cytosol. Aldehyde dehydrogenase (acetaldehyde, NAD) (EC 1.2.1.5), encoded by WP_087277043.1 or WP_087279650.1 or WP_087279723.1.
- Acetaldehyde + H2O + Nicotinamide adenine dinucleotide phosphate → Acetate + 2 H+ + Nicotinamide adenine dinucleotide phosphate - reduced in the cytosol. Aldehyde dehydrogenase (acetaldehyde, NADP) (EC 1.2.1.5), encoded by WP_087277043.1.
- Formyl-CoA + Oxalate ⇌ Formate + Oxalyl-CoA in the cytosol. Formyl-CoA Transferase (EC 2.8.3.16), encoded by WP_087278830.1 or WP_087281411.1 or WP_087281549.1 or WP_087282163.1.
- Galactitol 1-phosphate + Nicotinamide adenine dinucleotide ⇌ H+ + Nicotinamide adenine dinucleotide - reduced + D-Tagatose 6-phosphate in the cytosol. Galactitol-1-phosphate dehydrogenase (EC 1.1.1.251, 1.1.1.), no gene assigned.
- ATP + D-Tagatose 6-phosphate → ADP + H+ + D-Tagatose 1,6-biphosphate in the cytosol. Phosphofructokinase (EC 2.7.1.56), encoded by WP_087282368.1.
- Hydroxypyruvate ⇌ 2-Hydroxy-3-oxopropanoate in the cytosol. Hydroxypyruvate isomerase (EC 5.3.1.22), encoded by WP_087275672.1.
- 2-Hydroxy-3-oxopropanoate + H+ + Nicotinamide adenine dinucleotide - reduced ⇌ (R)-Glycerate + Nicotinamide adenine dinucleotide in the cytosol. Tartronate semialdehyde reductase (EC 1.1.1.60), encoded by WP_087282429.1 or WP_087284109.1.
- H+ + Hydroxypyruvate + Nicotinamide adenine dinucleotide - reduced → (R)-Glycerate + Nicotinamide adenine dinucleotide in the cytosol. Hydroxypyruvate reductase (NADH) (EC 1.1.1.81), encoded by WP_087280376.1 or WP_087281676.1.
- H+ + Hydroxypyruvate + Nicotinamide adenine dinucleotide phosphate - reduced → (R)-Glycerate + Nicotinamide adenine dinucleotide phosphate in the cytosol. Hydroxypyruvate reductase (NADPH) (EC 1.1.1.81), encoded by WP_087280376.1.
- H2O + L-Lactaldehyde + Nicotinamide adenine dinucleotide → 2 H+ + L-Lactate + Nicotinamide adenine dinucleotide - reduced in the cytosol. Lactaldehyde dehydrogenase (EC 1.2.1.22), encoded by WP_087277043.1 or WP_087279723.1 or WP_087282111.1.
- H+ + L-Lactaldehyde + Nicotinamide adenine dinucleotide - reduced ⇌ (S)-Propane-1,2-diol + Nicotinamide adenine dinucleotide in the cytosol. Lacaldehyde reductase (S-propane-1,2-diol forming) (EC 1.1.1.77), no gene assigned.
- D-Malate + Nicotinamide adenine dinucleotide → CO2 + Nicotinamide adenine dinucleotide - reduced + Pyruvate in the cytosol. Malate decarboxylating oxidoreductase (decarboxylating) (EC 1.1.1.83), encoded by WP_087279522.1.
- H2O + 2-Oxopent-4-enoate → 4-Hydroxy-2-oxopentanoate in the cytosol. 2-oxopent-4-enoate hydratase (EC 4.2.1.80), encoded by WP_087281484.1 or WP_087283869.1.
- 2-Phosphoglycolate + H2O → Glycolate + Phosphate in the cytosol. Phosphoglycolate phosphatase (EC 3.1.3.18), encoded by WP_087276905.1 or WP_087282630.1 or WP_087283058.1.
- D-Glucose 1-phosphate ⇌ D-Glucose 6-phosphate in the cytosol. Phosphoglucomutase (EC 5.4.2.5), encoded by WP_087282630.1.
- D-Mannose 1-phosphate ⇌ D-Mannose 6-phosphate in the cytosol. Phosphomannomutase (EC 5.4.2.8), encoded by WP_087278110.1.
- D-Mannose 6-phosphate ⇌ D-Fructose 6-phosphate in the cytosol. Mannose-6-phosphate isomerase (EC 5.3.1.8), no gene assigned.
- Nicotinamide adenine dinucleotide + D-Sorbitol 6-phosphate ⇌ D-Fructose 6-phosphate + H+ + Nicotinamide adenine dinucleotide - reduced in the cytosol. Sorbitol-6-phosphate dehydrogenase (EC 1.1.1.140), encoded by WP_087277857.1.
- ATP + D-Ribose → ADP + H+ + Alpha-D-Ribose 5-phosphate in the cytosol. Ribokinase (EC 2.7.1.15), encoded by WP_087278009.1.
- 2-Oxoglutarate + O2 + Taurine → Aminoacetaldehyde + CO2 + H+ + Sulfite + Succinate in the cytosol. Taurine dioxygenase (EC 1.14.11.17), encoded by WP_087283482.1 or WP_087284367.1.
- UDPglucose ⇌ UDPgalactose in the cytosol. UDPglucose 4-epimerase (EC 5.1.3.2), encoded by WP_087276639.1 or WP_087278372.1 or WP_087284864.1.
- ATP + L-Xylulose → ADP + H+ + L-Xylulose 5-phosphate in the cytosol. L-xylulokinase (EC 2.7.1.53), no gene assigned.
- L-Xylulose 5-phosphate → L-Ribulose 5-phosphate in the cytosol. L-xylulose 5-phosphate 3-epimerase (EC 5.1.3.22), no gene assigned.
- L-Ribulose 5-phosphate ⇌ D-Xylulose 5-phosphate in the cytosol. L-ribulose-phosphate 4-epimerase (EC 5.1.3.4), encoded by WP_087280602.1.

Genes: WP_087280376.1, WP_087280427.1, WP_087283869.1, WP_087278183.1, WP_087275634.1, WP_087275779.1, WP_087284810.1, WP_087282229.1, WP_087276257.1, WP_087280756.1, WP_087281486.1, WP_087282111.1, WP_087275759.1, WP_087279723.1, WP_087277043.1, WP_087279650.1, WP_087276583.1, WP_087280045.1, WP_087276359.1, WP_087276516.1, WP_087277999.1, WP_087277355.1, WP_087276872.1, WP_087278009.1, WP_087278830.1, WP_087281411.1, WP_087281549.1, WP_087282163.1, WP_087284782.1, WP_087284917.1, WP_087279541.1, WP_087275672.1, WP_087281676.1, WP_087279522.1, WP_087281655.1, WP_087282052.1, WP_087278877.1, WP_087279665.1, WP_087281484.1, WP_087280827.1, WP_087278968.1, WP_087279279.1, WP_087283701.1, WP_087280303.1, WP_087282368.1, WP_087276905.1, WP_087282630.1, WP_087283058.1, WP_087278110.1, WP_087275584.1, WP_087280602.1, WP_087277857.1, WP_087283482.1, WP_087284367.1, WP_087282429.1, WP_087284109.1, WP_087276639.1, WP_087278372.1, WP_087284864.1